Mouse-GEM: Glycolysis / Gluconeogenesis
Organism: Mus musculus
43 reactions and 67 genes.

reaction | equation | compartment | EC | gene rule | PMID
ethanol:NAD+ oxidoreductase | ethanol + NAD+ -> acetaldehyde + H+ + NADH | cytosol | 1.1.1.1, 1.1.1.71 | Adh6b or Adh1 or Adh7 or Adh5 or Adh4 | 10868354, 12491384, 12818203, 14674758, 15289102, 15299346, 15327949, 15682493, 15713978
Acetaldehyde:NADP+ oxidoreductase | acetaldehyde + H2O + NADP+ -> acetate + 2 H+ + NADPH | cytosol | 1.2.1.5 | Aldh3b1 or Aldh3a1 or Aldh3b2 or Aldh3b3 | 16411662, 2060039, 7779080, 8155713, 8605195, 9228057
Acetate:CoA ligase (AMP-forming) | acetate + ATP + CoA -> acetyl-CoA + AMP + PPi | cytosol | 6.2.1.1 | Acss2 | 10843999, 11150295, 2884217, 4737256, 5995
ATP:acetate adenylyltransferase | acetate + ATP + H+ -> acetyl adenylate + PPi | cytosol | 6.2.1.1 | Acss2 | 10843999, 14086739, 238571, 2901103
acetyl adenylate:CoA acetyltransferase | acetyl adenylate + CoA -> acetyl-CoA + AMP + H+ | cytosol | 6.2.1.1 | Acss2 | 10843999, 14086739, 238571, 2901103
Ethanol:NADP+ oxidoreductase | ethanol + NADP+ -> acetaldehyde + H+ + NADPH | cytosol | 1.1.1.2 | Akr1a1 | -
(S)-Lactate:NAD+ oxidoreductase | H+ + NADH + pyruvate <-> L-lactate + NAD+ | peroxisome | 1.1.1.27 | Ldhb or Ldha | 12042361, 17045662, 7449128, 9927705, 25247702
sedoheptulose 1,7-bisphosphate D-glyceraldehyde-3-phosphate-lyase | DHAP + erythrose-4-phosphate -> sedoheptulose-1,7-bisphosphate | cytosol | 4.1.2.13 | Aldoc or Aldob | 10214945, 2198022, 4052378, 4084320, 6952783
2-Oxopropanal:NADP+ oxidoreductase | H2O + methylglyoxal + NADP+ -> 2 H+ + NADPH + pyruvate | cytosol | 1.2.1.49 | - | 20958, 4383524, 4391087, 6014, 7107625, 7107626, 7144586, 7763257, 7993370
(S)-Lactate:NAD+ oxidoreductase | H+ + NADH + pyruvate <-> L-lactate + NAD+ | cytosol | 1.1.1.27 | Ldhb or Ldha or Ldhc or Ldhal6b | 12042361, 17045662, 7449128, 9927705
2-phospho-D-glycerate hydro-lyase (phosphoenolpyruvate-forming) | 2-phospho-D-glycerate <-> H2O + PEP | cytosol | 4.2.1.11 | Eno1 or Eno1b or Eno3 or Eno2 | 3536714, 7357031
ATP:pyruvate 2-O-phosphotransferase | ADP + H+ + PEP -> ATP + pyruvate | cytosol | 2.7.1.40 | Pkm or Pklr | 1009117, 7154942
D-phosphoglycerate 2,3-phosphomutase | 2-phospho-D-glycerate <-> 3-phospho-D-glycerate | cytosol | 5.4.2.11 | Pgam2 or Pgam1 or Bpgm | 2840859, 6322090, 9688259
ATP:3-phospho-D-glycerate 1-phosphotransferase | 1,3-bisphospho-D-glycerate + ADP <-> 3-phospho-D-glycerate + ATP | cytosol | 2.7.2.3 | Crisp1 or Pgk1 or Pgk2 | 367367, 4203909
3-Phospho-D-glyceroyl phosphate phosphohydrolase | 1,3-bisphospho-D-glycerate + H2O -> 3-phospho-D-glycerate + H+ + Pi | cytosol | 3.6.1.7 | Acyp1 or Acyp2 | -
3-phospho-D-glycerate 1,2-phosphomutase | 1,3-bisphospho-D-glycerate -> 2,3-bisphospho-D-glycerate + H+ | cytosol | 5.4.2.11, 5.4.2.4 | Pgam2 or Pgam1 or Bpgm | -
2,3-bisphospho-D-glycerate 2-phosphohydrolase | 2,3-bisphospho-D-glycerate + H2O -> 3-phospho-D-glycerate + Pi | cytosol | 3.6.1.7 | Acyp1 or Acyp2 | -
D-glyceraldehyde-3-phosphate:NAD+ oxidoreductase (phosphorylating) | 1,3-bisphospho-D-glycerate + H+ + NADH <-> D-glyceraldehyde 3-phosphate + NAD+ + Pi | cytosol | 1.2.1.12 | Gapdhs or Gapdh | 12027953, 14993695, 3370218, 7144574
fructose-bisphosphate aldolase (DHAP) | DHAP + D-glyceraldehyde 3-phosphate <-> fructose-1,6-bisphosphate | cytosol | 4.1.2.13 | Aldoc or Aldob or Aldoa | 10641038, 10797566, 12417303, 12676688, 1392515, 2752067
D-Fructose-1,6-bisphosphate 1-phosphohydrolase | fructose-1,6-bisphosphate + H2O -> fructose-6-phosphate + Pi | cytosol | 3.1.3.11 | Fbp2 or Fbp1 | 15295071, 214743, 3032541
UTP:D-fructose-6-phosphate 1-phosphotransferase | fructose-6-phosphate + UTP -> fructose-1,6-bisphosphate + H+ + UDP | cytosol | 2.7.1.11 | Pfkp or Pfkl or Pfkm | 11945275, 4276999
ATP:D-fructose-6-phosphate 1-phosphotransferase | ATP + fructose-6-phosphate -> ADP + fructose-1,6-bisphosphate + H+ | cytosol | 2.7.1.11 | Pfkp or Pfkl or Pfkm | 12049998, 5667967
D-glucose-6-phosphate aldose-ketose-isomerase | fructose-6-phosphate <-> glucose-6-phosphate | cytosol | 5.3.1.9 | Gpi1 | 2272676, 2843500
alpha-D-glucose 1,6-phosphomutase | glucose-1-phosphate <-> glucose-6-phosphate | cytosol | 5.4.2.2, 5.4.2.5, 5.4.2.6 | Pgm1 or Pgm2 | 600270
D-glyceraldehyde-3-phosphate aldose-ketose-isomerase | DHAP <-> D-glyceraldehyde 3-phosphate | cytosol | 5.3.1.1 | Tpi1 | 1168838, 15262334, 15522269, 1959537, 2339591
Acetaldehyde:NAD+ oxidoreductase | acetaldehyde + H2O + NAD+ -> acetate + 2 H+ + NADH | mitochondria | 1.2.1.3 | Aldh3a2 or Aldh2 or Aldh1b1 or Aldh9a1 or Aldh7a1 | -
Acetate:CoA ligase (AMP-forming) | acetate + ATP + CoA -> acetyl-CoA + AMP + PPi | mitochondria | 6.2.1.1 | Acss3 or Acss1 | 10843999, 11150295, 2884217, 4737256, 5995
catalase (ethanol) | ethanol + H2O2 -> acetaldehyde + 2 H2O | peroxisome | 1.11.1.6 | Cat | -
cytochrome P450 (ethanol) | ethanol + H+ + NADPH + O2 -> acetaldehyde + 2 H2O + NADP+ | cytosol | 1.14.14.1 | Cyp2e1 | -
MAR20035 | alpha-D-glucose -> beta-D-glucose | nucleus | 5.1.3.3 | Galm | -
MAR20036 | alpha-D-glucose -> beta-D-glucose | cytosol | 5.1.3.3 | Galm | -
D-glucose 1-epimerase | beta-D-glucose <-> glucose | cytosol | 5.1.3.3 | Galm | -
ATP:D-glucose 6-phosphotransferase | ATP + glucose -> ADP + glucose-6-phosphate + H+ | cytosol | 2.7.1.1, 2.7.1.2, 2.7.1.147 | Gck or Hkdc1 or Hk1 or Hk2 or Hk3 | 16906315, 7061426, 7150652, 8717435
ADP:D-glucose 6-phosphotransferase | ADP + glucose -> AMP + glucose-6-phosphate + H+ | cytosol | 2.7.1.147 | Adpgk | -
MAR20037 | H2O + NADP+ + octanal -> 2 H+ + NADPH + octanoic acid | cytosol | 1.2.1.3, 1.2.1.5 | Aldh3b1 | -
MAR20040 | H2O + NADP+ + hexanal -> 2 H+ + hexanoic acid + NADPH | cytosol | 1.2.1.3, 1.2.1.5 | Aldh3b1 | -
MAR20041 | 4-hydroxy-2-nonenal + H2O + NADP+ -> 2 H+ + NADPH + (E)-4-hydroxynon-2-enoate | cytosol | 1.2.1.- | Aldh3b1 | -
MAR20042 | H2O + NADP+ + (2E)-octenal -> 2 H+ + NADPH + (2E)-octenoate | cytosol | 1.2.1.5 | Aldh3b1 | -
MAR20043 | H2O + NAD+ + (2E)-octenal -> 2 H+ + NADH + (2E)-octenoate | cytosol | 1.2.1.- | Aldh3b1 | -
MAR20069 | 2-(alpha-hydroxyethyl)thiamine-diphosphate + lipoamide -> S-acetyldihydrolipoamide + thiamin-PP | mitochondria | - | (Pdha1 and Pdhb and Dlat) or (Pdha2 and Pdhb and Dlat) | -
acetyl-CoA:enzyme N6-(dihydrolipoyl)lysine S-acetyltransferase | CoA + S-acetyldihydrolipoamide -> acetyl-CoA + dihydrolipoamide | mitochondria | 2.3.1.12 | Pdhx and Dlat | 12108679, 14741190
D-Glucose-6-phosphate phosphohydrolase | glucose-6-phosphate + H2O -> glucose + Pi | endoplasmic reticulum | 3.1.3.9 | G6pc1 or G6pc3 or G6pc2 | 12101013, 12485600, 1662952, 6291517, 6321405, 6935637
glucose-6-phosphatase (carbamoyl-phosphate) | carbamoyl-phosphate + glucose -> CO2 + glucose-6-phosphate + NH3 | endoplasmic reticulum | 3.1.3.9 | G6pc2 | -

Genes: Adh6b, Adh1, Adh7, Adh5, Adh4, Akr1a1, Acss2, Acss3, Acss1, Ldhb, Ldha, Aldh3b1, Aldh3a1, Aldh3b2, Aldh3b3, Pfkp, Pfkl, Pfkm, Aldoc, Aldob, Pkm, Pklr, Eno1, Eno1b, Eno3, Eno2, Pgam2, Pgam1, Bpgm, Crisp1, Pgk1, Pgk2, Acyp1, Acyp2, Gapdhs, Gapdh, Aldoa, Fbp2, Fbp1, Gpi1, Ldhc, Ldhal6b, Tpi1, Gck, Hkdc1, Hk1, Hk2, Hk3, Pgm1, Pgm2, G6pc1, G6pc3, G6pc2, Pdhx, Dlat, Galm, Adpgk, Aldh3a2, Aldh2, Aldh1b1, Aldh9a1, Aldh7a1, Cat, Cyp2e1, Pdha1, Pdhb, Pdha2